Pathway: Carbon fixation in photosynthetic organisms - Acinetobacter portensis
KEGG pathway apot00710
Organism: Acinetobacter portensis (Prokaryotes > Bacteria > other Gammaproteobacteria > Acinetobacter)
Derived from the reference map by orthology, which does not show that the pathway is active here.
Class: Metabolism > Energy metabolism

CAM (Crassulacean acid metabolism), dark (module M00168, complete in this genome):
(1) Phosphoenolpyruvate + CO2 => Oxaloacetate. Orthophosphate + Oxaloacetate <=> H2O + Phosphoenolpyruvate + CO2 (R00345, EC 4.1.1.31). Catalysed by phosphoenolpyruvate carboxylase: ppc (MZO21_12515).
(2) Oxaloacetate => (S)-Malate. (S)-Malate + NAD+ <=> Oxaloacetate + NADH + H+ (R00342, EC 1.1.1.37). Catalysed by malate dehydrogenase: MZO21_02160.

Reductive pentose phosphate cycle (Calvin cycle) (module M00165, partly present):
(1) CO2 + D-Ribulose 1,5-bisphosphate => 3-Phospho-D-glycerate. Reaction R00024. No gene is listed for this step.
(2) 3-Phospho-D-glycerate => 3-Phospho-D-glyceroyl phosphate. ATP + 3-Phospho-D-glycerate <=> ADP + 3-Phospho-D-glyceroyl phosphate (R01512, EC 2.7.2.3). Catalysed by phosphoglycerate kinase: MZO21_06025.
(3) 3-Phospho-D-glyceroyl phosphate => D-Glyceraldehyde 3-phosphate. D-Glyceraldehyde 3-phosphate + Orthophosphate + NAD+ <=> 3-Phospho-D-glyceroyl phosphate + NADH + H+ (R01061, EC 1.2.1.12). Catalysed by glyceraldehyde 3-phosphate dehydrogenase (phosphorylating): MZO21_05015, MZO21_05330.
(4) D-Glyceraldehyde 3-phosphate <=> Glycerone phosphate (R01015, EC 5.3.1.1). Catalysed by triosephosphate isomerase (TIM): tpiA (MZO21_11230).
(5) D-Glyceraldehyde 3-phosphate + Glycerone phosphate => D-Fructose 1,6-bisphosphate. D-Fructose 1,6-bisphosphate <=> Glycerone phosphate + D-Glyceraldehyde 3-phosphate (R01068, EC 4.1.2.13). Catalysed by fructose-bisphosphate aldolase, class II: fba (MZO21_06035).
(6) D-Fructose 1,6-bisphosphate => D-Fructose 6-phosphate. D-Fructose 1,6-bisphosphate + H2O <=> D-Fructose 6-phosphate + Orthophosphate (R00762, EC 3.1.3.11). Catalysed by fructose-1,6-bisphosphatase I: MZO21_08420.
(7) D-Fructose 6-phosphate + D-Glyceraldehyde 3-phosphate <=> D-Erythrose 4-phosphate + D-Xylulose 5-phosphate (R01067, EC 2.2.1.1). Catalysed by transketolase: MZO21_06195, MZO21_06200, tkt (MZO21_06875).
(8) D-Erythrose 4-phosphate + Glycerone phosphate => Sedoheptulose 1,7-bisphosphate. Sedoheptulose 1,7-bisphosphate <=> Glycerone phosphate + D-Erythrose 4-phosphate (R01829, EC 4.1.2.13). Catalysed by fructose-bisphosphate aldolase, class II: fba.
(9) From the product of step 7: D-Erythrose 4-phosphate + D-Fructose 6-phosphate => Sedoheptulose 7-phosphate + D-Glyceraldehyde 3-phosphate. Sedoheptulose 7-phosphate + D-Glyceraldehyde 3-phosphate <=> D-Erythrose 4-phosphate + D-Fructose 6-phosphate (R08575, EC 2.2.1.2). Catalysed by transaldolase: tal (MZO21_05915).
(10) From the product of step 8: Sedoheptulose 1,7-bisphosphate => Sedoheptulose 7-phosphate. Reaction R01845. No gene is listed for this step.
(11) Sedoheptulose 7-phosphate + D-Glyceraldehyde 3-phosphate <=> D-Ribose 5-phosphate + D-Xylulose 5-phosphate (R01641, EC 2.2.1.1). Catalysed by transketolase: MZO21_06195, MZO21_06200, tkt.
(12) D-Ribose 5-phosphate <=> D-Ribulose 5-phosphate (R01056, EC 5.3.1.6). Catalysed by ribose 5-phosphate isomerase A: rpiA (MZO21_06125).
(13) From the product of step 11: D-Xylulose 5-phosphate => D-Ribulose 5-phosphate. D-Ribulose 5-phosphate <=> D-Xylulose 5-phosphate (R01529, EC 5.1.3.1). Catalysed by ribulose-phosphate 3-epimerase: rpe (MZO21_02805).
(14) D-Ribulose 5-phosphate => D-Ribulose 1,5-bisphosphate. Reaction R01523. No gene is listed for this step.

Further reactions:
* (S)-Malate <=> Pyruvate + CO2. (S)-Malate + NADP+ <=> Pyruvate + CO2 + NADPH + H+ (R00216, EC 1.1.1.40). Catalysed by malate dehydrogenase (oxaloacetate-decarboxylating)(NADP+): MZO21_04450.

Modules complete in this genome:
* CAM (Crassulacean acid metabolism), dark (M00168)
